Protein modification > protein folding > nascent polypeptide chaperone (TF)
Asparagus officinalis, MapMan bin assignment (PLAZA 5.0)

Identifier: 18.13.3
Parent bin: Protein modification > protein folding

Genes assigned to this bin (4):
- evm.TU.AsparagusV1_08.1168.V1.1
- evm.TU.AsparagusV1_Unassigned.43.V1.1
- evm.TU.AsparagusV1_07.1267.V1.1
- evm.TU.AsparagusV1_01.495.V1.1
